Target: Ntn4
Organism: Mus musculus (translated from human by orthology)
Evidence: text mining, prediction, high-throughput screens or automatic expansion of pathway diagrams; not curated as such by hand
Identifier: Q9JI33
Protein name: Netrin-4

Text-mined or predicted regulation:
1. Transcription factors without a cited paper, each regulates transcription of Ntn4: Cebpa, Ctcf, Egr1, Foxa1, Gata2, Gata3, Hnf4a, Mitf, Prdm14, Stat1, Tfap2c [PAZAR, DoRothEA confidence D]; Gata6, Nr1h2, Zfp217 [ReMap, DoRothEA confidence D]